# DNA damage response > photoreactivation > 6-4-type photolyase (UVR3)

Organism: Petunia axillaris
Source: MapMan bin assignment (PLAZA 5.0)

Genes assigned to this bin (1):
- Peaxi162Scf00034g01311

Identifier: 14.9.1
Parent bin: DNA damage response > photoreactivation
